EMBL GEMs Bacillus beveridgei MLTeJB: Glycolysis
Organism: Bacillus beveridgei MLTeJB
3 reactions and 2 genes.
The model file names no subsystems; reactions are grouped by the subsystem or pathway that their identifiers have in BiGG, VMH, KEGG or MetaCyc, so a group may be only a fragment of its pathway.

reaction | equation | compartment | EC | gene rule | PMID
Dehydrogluconokinase | ATP + 2 H+ + 2-Dehydro-D-gluconate -> ADP + 6-Phospho-2-dehydro-D-gluconate | cytosol | 2.7.1.13 | WP_084007237.1 | -
Phosphogluconate 2 dehydrogenase | Nicotinamide adenine dinucleotide phosphate - reduced + 6-Phospho-2-dehydro-D-gluconate <-> 6-Phospho-D-gluconate + 2 H+ + Nicotinamide adenine dinucleotide phosphate | cytosol | 1.1.1.43 | WP_069364153.1 | -
GADktpp | Flavin adenine dinucleotide oxidized [cytosol] + D-Gluconate [periplasm] <-> Flavin adenine dinucleotide reduced [cytosol] + 2-Dehydro-D-gluconate [periplasm] | several | 1.1.99.3 | - | -